Organism: Melissococcus plutonius ATCC 35311. Proteins placed by automatic annotation (unreviewed entries).

Member: phosphatidylglycerol--prolipoprotein diacylglyceryl transferase (EC 2.5.1.145). Genes: lgt (MPTP_0932, F3YA63)
  L-cysteinyl-[prolipoprotein] + a 1,2-diacyl-sn-glycero-3-phospho-(1'-sn-glycerol) = an S-1,2-diacyl-sn-glyceryl-L-cysteinyl-[prolipoprotein] + sn-glycerol 1-phosphate + H(+) [RHEA:56712]

Pathway: lipoprotein biosynthesis (diacylglyceryl transfer) (protein modification) in Melissococcus plutonius ATCC 35311.
